Organism: Echidnella lutea. Proteins placed by automatic annotation (unreviewed entries).

Sub-pathway: L-cysteine from L-homocysteine and L-serine
Step 1 of 2: cystathionine beta-synthase (EC 4.2.1.22). Genes: SAMN05421640_1393 (A0A239HM70)
  L-homocysteine + L-serine = L,L-cystathionine + H2O [RHEA:10112]

Pathway: L-cysteine biosynthesis (amino-acid biosynthesis) in Echidnella lutea.
